(S)-3-hydroxy-3-methylglutaryl-CoA degradation in Alicycliphilus denitrificans K601

Class: Metabolic intermediate metabolism. Proteins placed by automatic annotation (unreviewed entries).

Sub-pathway: acetoacetate from (S)-3-hydroxy-3-methylglutaryl-CoA
Step 1 of 1: hydroxymethylglutaryl-CoA lyase (EC 4.1.3.4). Genes: Alide2_4141 (F4G5X7)
  (3S)-3-hydroxy-3-methylglutaryl-CoA = acetoacetate + acetyl-CoA [RHEA:24404]
